CTP biosynthesis via de novo pathway in Strongylocentrotus purpuratus

Class: Pyrimidine metabolism. Proteins placed by automatic annotation (unreviewed entries).

Sub-pathway: CTP from UDP
Step 2 of 2: CTP synthase (glutamine hydrolyzing) (EC 6.3.4.2). Genes: LOC575088 (A0A7M7T3A9)
  UTP + L-glutamine + ATP + H2O = CTP + L-glutamate + ADP + phosphate + 2 H(+) [RHEA:26426]
